Urate degradation in Sclerotinia borealis F-4128

Class: Purine metabolism. Proteins placed by automatic annotation (unreviewed entries).

Sub-pathway: (S)-allantoin from urate
Step 1 of 3: factor independent urate hydroxylase (EC 1.7.3.3). Genes: SBOR_0262 (W9CRC5)
  urate + O2 + H2O = 5-hydroxyisourate + H2O2 [RHEA:21368]
